MapMan bin: Cell cycle organisation > organelle division
Species: Sorghum bicolor
Database: MapMan bin assignment (PLAZA 5.0)
Identifier: 13.6
Parent bin: Cell cycle organisation
Child terms with annotated genes: Cell cycle organisation > organelle division > plastid division (21); Cell cycle organisation > organelle division > mitochondrion and peroxisome division (12)

Cell cycle organisation > organelle division > plastid division (21):
LOC8082754 LOC8085082 LOC8060445 LOC8058119 LOC8077518 LOC8082560 LOC110434872 LOC8061734 LOC8079523 LOC8066872 LOC8068265 LOC8086409 LOC8079476 LOC8078363 LOC8063293 LOC8069547 LOC8077240 LOC8055452 LOC8059890 LOC8085862 LOC8056634

Cell cycle organisation > organelle division > mitochondrion and peroxisome division (12):
- LOC8058341 (peroxisomal membrane protein 11-4)
- LOC8059953 (FHA domain-containing protein At4g14490)
- LOC8064225 (mitochondrial fission protein ELM1)
- LOC8069035 (peroxisomal membrane protein 11-5)
- LOC8070793 (dynamin-related protein 3A)
- LOC8071221 (ABC transporter F family member 4)
- LOC8076829 (mitochondrial fission 1 protein A)
- LOC8077994 (peroxisomal membrane protein 11-1)
- LOC8079795 (dynamin-related protein 3B)
- LOC8080813 (mitochondrial fission 1 protein A)
- LOC8081096 (peroxisomal membrane protein 11-3)
- Sobic.006G072501
